MapMan bin: RNA processing > pre-mRNA splicing > U2-type-intron-specific major spliceosome > U4/U6 U5 small nuclear ribonucleoprotein particle (snRNP)
Species: Calamus simplicifolius
Database: MapMan bin assignment (PLAZA 5.0)
Identifier: 16.2.1.5
Parent bin: RNA processing > pre-mRNA splicing > U2-type-intron-specific major spliceosome
Child terms with annotated genes: RNA processing > pre-mRNA splicing > U2-type-intron-specific major spliceosome > U4/U6 U5 small nuclear ribonucleoprotein particle (snRNP) > protein factor (SNU23) (2); RNA processing > pre-mRNA splicing > U2-type-intron-specific major spliceosome > U4/U6 U5 small nuclear ribonucleoprotein particle (snRNP) > protein factor (PRPF3) (2); RNA processing > pre-mRNA splicing > U2-type-intron-specific major spliceosome > U4/U6 U5 small nuclear ribonucleoprotein particle (snRNP) > protein factor (USP39) (1)

RNA processing > pre-mRNA splicing > U2-type-intron-specific major spliceosome > U4/U6 U5 small nuclear ribonucleoprotein particle (snRNP) > protein factor (SNU23) (2):
CALSI_Maker00025002, CALSI_Maker00006763

RNA processing > pre-mRNA splicing > U2-type-intron-specific major spliceosome > U4/U6 U5 small nuclear ribonucleoprotein particle (snRNP) > protein factor (PRPF3) (2):
CALSI_Maker00006092, CALSI_Maker00010595

RNA processing > pre-mRNA splicing > U2-type-intron-specific major spliceosome > U4/U6 U5 small nuclear ribonucleoprotein particle (snRNP) > protein factor (USP39) (1):
CALSI_Maker00051190
